Pathway: Selenocompound metabolism - Solanum tuberosum (potato)
KEGG pathway sot00450
Organism: Solanum tuberosum (potato) (Eukaryotes > Plants > Eudicots > Nightshade family)
The steps and any description are KEGG's general ones. This genome's genes are matched to them by orthology.
Class: Metabolism > Metabolism of other amino acids

## Reactions
L-Selenocysteine => L-Alanine + Hydrogen selenide. L-Selenocysteine + Reduced acceptor <=> Hydrogen selenide + L-Alanine + Acceptor (R03599, EC 4.4.1.16). Catalysed by cysteine desulfurase / selenocysteine lyase: 102588991.
Selenate => Adenylyl selenate. ATP + Selenate <=> Diphosphate + Adenylyl selenate (R04929, EC 2.7.7.4). Catalysed by 3'-phosphoadenosine 5'-phosphosulfate synthase: met3-2 (102593763), Stmet3-1 (102593050), 102593381.
L-Selenocysteine => L-Selenocystathionine. O-Phosphorylhomoserine + L-Selenocysteine <=> L-Selenocystathionine + Orthophosphate (R04944, EC 2.5.1.48). Catalysed by cystathionine gamma-synthase: CGS2 (102577796), CGS1 (102601571).
L-Selenocystathionine => Selenohomocysteine. L-Selenocystathionine + H2O <=> Selenohomocysteine + Ammonia + Pyruvate (R04941, EC 4.4.1.13). Catalysed by cysteine-S-conjugate beta-lyase: CBL (102577774).
Selenohomocysteine => L-Selenomethionine. Selenohomocysteine + 5-Methyltetrahydropteroyltri-L-glutamate <=> L-Selenomethionine + Tetrahydropteroyltri-L-glutamate (R09365, EC 2.1.1.14). Catalysed by 5-methyltetrahydropteroyltriglutamate--homocysteine methyltransferase: 102588440, MS (102577638).
L-Selenomethionine => Methaneselenol. L-Selenomethionine + H2O <=> Methaneselenol + Ammonia + 2-Oxobutanoate (R04770, EC 4.4.1.11). Catalysed by methionine-gamma-lyase: 102589744, 102601278.
L-Selenomethionine <=> Se-Methylselenomethionine. S-Adenosyl-L-methionine + L-Selenomethionine <=> S-Adenosyl-L-homocysteine + Se-Methylselenomethionine (R04772, EC 2.1.1.12). Catalysed by methionine S-methyltransferase: 102601157.
L-Selenomethionine => Selenomethionyl-tRNA(Met). ATP + L-Selenomethionine + tRNA(Met) <=> AMP + Diphosphate + Selenomethionyl-tRNA(Met) (R04773, EC 6.1.1.10). Catalysed by methionyl-tRNA synthetase: 102605729, 102583584.
L-Selenocysteine => L-Selenocystathionine. O-Succinyl-L-homoserine + L-Selenocysteine <=> L-Selenocystathionine + Succinate (R04946, EC 2.5.1.48). Catalysed by cystathionine gamma-synthase: CGS2, CGS1.
Selenite => Hydrogen selenide. Hydrogen selenide + 3 NADP+ + 3 H2O <=> Selenite + 3 NADPH + 5 H+ (R03596, EC 1.8.1.9). Catalysed by thioredoxin reductase (NADPH): 102598915, 102599463, 102601160, 102585390.
Methylselenic acid => Methaneselenol. 2 NADPH + 2 H+ + Methylselenic acid <=> 2 NADP+ + 2 H2O + Methaneselenol (R09372, EC 1.8.1.9). Catalysed by thioredoxin reductase (NADPH): 102598915, 102599463, 102601160, 102585390.
